Solute transport > channels > MIP family > tonoplast intrinsic protein (TIP)
Coffea canephora, MapMan bin assignment (PLAZA 5.0)

Identifier: 24.3.1.3
Parent bin: Solute transport > channels > MIP family

Genes assigned to this bin (8):
Cc04_g02840, Cc08_g12280, Cc02_g04340, Cc01_g12260, Cc02_g08360, Cc01_g10300, Cc08_g09400, Cc00_g01530
